Aminoacyl-tRNA synthetases in Microbacterium testaceum StLB037

Genome GCF_000202635.1 (Actinomycetota); 21 of 26 orthologous groups present.

- AlaS, Alanyl-tRNA synthetase (COG0013; EC 6.1.1.7): MTES_RS17440 (WP_013586602.1, 889 aa)
  tRNA(Ala) + L-alanine + ATP = L-alanyl-tRNA(Ala) + AMP + diphosphate
- AsnS, Aspartyl/asparaginyl-tRNA synthetase (COG0017; EC 6.1.1.22): MTES_RS11410 (WP_013585411.1, 446 aa)
  tRNA(Asn) + L-asparagine + ATP = L-asparaginyl-tRNA(Asn) + AMP + diphosphate + H(+)
- ArgS, Arginyl-tRNA synthetase (COG0018; EC 6.1.1.19): MTES_RS02130 (WP_013583527.1, 554 aa)
  tRNA(Arg) + L-arginine + ATP = L-arginyl-tRNA(Arg) + AMP + diphosphate
- CysS, Cysteinyl-tRNA synthetase (COG0215; EC 6.1.1.16): MTES_RS13490 (WP_013585824.1, 464 aa)
  tRNA(Cys) + L-cysteine + ATP = L-cysteinyl-tRNA(Cys) + AMP + diphosphate
- GatA, Asp-tRNAAsn/Glu-tRNAGln amidotransferase A subunit or related amidase (COG0154; EC 6.3.5.7): MTES_RS00945 (WP_148272779.1, 604 aa), MTES_RS02070 (WP_013583515.1, 467 aa), MTES_RS06470 (WP_013584416.1, 560 aa), MTES_RS09015 (WP_013584937.1, 566 aa), MTES_RS11785 (WP_013585485.1, 480 aa), MTES_RS16285 (WP_013586381.1, 506 aa)
  L-glutamyl-tRNA(Gln) + L-glutamine + ATP + H2O = L-glutaminyl-tRNA(Gln) + L-glutamate + ADP + phosphate + H(+)
- GatB, Asp-tRNAAsn/Glu-tRNAGln amidotransferase B subunit (COG0064): MTES_RS16290 (WP_013586382.1, 505 aa)
- GatC, Asp-tRNAAsn/Glu-tRNAGln amidotransferase C subunit (COG0721): MTES_RS16280 (WP_013586380.1, 99 aa)
- GRS1, Glycyl-tRNA synthetase (COG0423; EC 6.1.1.14): MTES_RS08940 (WP_013584922.1, 462 aa)
  tRNA(Gly) + glycine + ATP = glycyl-tRNA(Gly) + AMP + diphosphate
- HisS, Histidyl-tRNA synthetase (COG0124; EC 6.1.1.21): MTES_RS14740 (WP_043361498.1, 415 aa)
  tRNA(His) + L-histidine + ATP = L-histidyl-tRNA(His) + AMP + diphosphate + H(+)
- IleS, Isoleucyl-tRNA synthetase (COG0060; EC 6.1.1.5): MTES_RS16560 (WP_013586431.1, 1136 aa)
  tRNA(Ile) + L-isoleucine + ATP = L-isoleucyl-tRNA(Ile) + AMP + diphosphate
- LeuS, Leucyl-tRNA synthetase (COG0495; EC 6.1.1.4): MTES_RS16675 (WP_013586453.1, 857 aa)
  tRNA(Leu) + L-leucine + ATP = L-leucyl-tRNA(Leu) + AMP + diphosphate
- LysU, Lysyl-tRNA synthetase (class II) (COG1190; EC 6.1.1.6): MTES_RS05215 (WP_013584161.1, 506 aa)
  tRNA(Lys) + L-lysine + ATP = L-lysyl-tRNA(Lys) + AMP + diphosphate
- MetG, Methionyl-tRNA synthetase (COG0143; EC 6.1.1.10): MTES_RS14500 (WP_013586027.1, 524 aa)
  tRNA(Met) + L-methionine + ATP = L-methionyl-tRNA(Met) + AMP + diphosphate
- PheS, Phenylalanyl-tRNA synthetase alpha subunit (COG0016; EC 6.1.1.20): MTES_RS01350 (WP_013583368.1, 346 aa)
  tRNA(Phe) + L-phenylalanine + ATP = L-phenylalanyl-tRNA(Phe) + AMP + diphosphate + H(+)
- PheT, Phenylalanyl-tRNA synthetase beta subunit (COG0072; EC 6.1.1.20): MTES_RS01345 (WP_013583367.1, 836 aa)
  tRNA(Phe) + L-phenylalanine + ATP = L-phenylalanyl-tRNA(Phe) + AMP + diphosphate + H(+)
- ProS, Prolyl-tRNA synthetase (COG0442; EC 6.1.1.15): MTES_RS01845 (WP_043361873.1, 598 aa)
  tRNA(Pro) + L-proline + ATP = L-prolyl-tRNA(Pro) + AMP + diphosphate
- SerS, Seryl-tRNA synthetase (COG0172; EC 6.1.1.11): MTES_RS10345 (WP_013585201.1, 421 aa)
  (1) tRNA(Ser) + L-serine + ATP = L-seryl-tRNA(Ser) + AMP + diphosphate + H(+). (2) tRNA(Sec) + L-serine + ATP = L-seryl-tRNA(Sec) + AMP + diphosphate + H(+)
- TrpS, Tryptophanyl-tRNA synthetase (COG0180; EC 6.1.1.2): MTES_RS03080 (WP_013583721.1, 334 aa), MTES_RS13290 (WP_231848201.1, 340 aa)
  tRNA(Trp) + L-tryptophan + ATP = L-tryptophyl-tRNA(Trp) + AMP + diphosphate + H(+)
- TyrS, Tyrosyl-tRNA synthetase (COG0162; EC 6.1.1.1): MTES_RS01295 (WP_013583356.1, 437 aa)
  tRNA(Tyr) + L-tyrosine + ATP = L-tyrosyl-tRNA(Tyr) + AMP + diphosphate + H(+)
- ThrS, Threonyl-tRNA synthetase (COG0441; EC 6.1.1.3): MTES_RS17335 (WP_013586581.1, 666 aa)
  tRNA(Thr) + L-threonine + ATP = L-threonyl-tRNA(Thr) + AMP + diphosphate + H(+)
- ValS, Valyl-tRNA synthetase (COG0525; EC 6.1.1.9): MTES_RS16535 (WP_013586426.1, 855 aa)
  tRNA(Val) + L-valine + ATP = L-valyl-tRNA(Val) + AMP + diphosphate
Not found in this genome: AspS (COG0173), GlyS (COG0751), GlyQ (COG0752), LysS (COG1384), SepRS (COG2024)
